One subsystem of EMBL GEMs Lactobacillus crustorum MN047, a genome-scale metabolic model of Lactobacillus crustorum MN047: 18 reactions and 7 genes.
The model file names no subsystems; reactions are grouped by the subsystem or pathway that their identifiers have in BiGG, VMH, KEGG or MetaCyc, so a group may be only a fragment of its pathway.

reaction | equation | compartment | EC | gene rule | PMID
Homoserine O trans acetylase | Acetyl-CoA + L-Homoserine ⇌ Coenzyme A + O Acetyl L homoserine | cytosol | 2.3.1.31 | WP_075887943.1 | -
O acetylhomoserine  thiol  lyase | Hydrogen sulfide + O Acetyl L homoserine → Acetate + H+ + L-Homocysteine | cytosol | 2.5.1.49 | WP_075888222.1 | -
Methionine synthase | 5-Methyltetrahydrofolate + L-Homocysteine → H+ + L-Methionine + 5,6,7,8-Tetrahydrofolate | cytosol | 2.1.1.13 | WP_075887273.1 | -
Methionine adenosyltransferase | ATP + H2O + L-Methionine → S-Adenosyl-L-methionine + Phosphate + Diphosphate | cytosol | 2.5.1.6 | WP_057867756.1 | -
Cytosine 5 methyltransferase | S-Adenosyl-L-methionine + Cytosine ⇌ S-Adenosyl-L-homocysteine + H+ + 5-Methylcytosine | cytosol | 2.1.1.37 | - | -
S-adenosylhomocysteine nucleosidase | S-Adenosyl-L-homocysteine + H2O → Adenine + S-Ribosyl-L-homocysteine | cytosol | 3.2.2.9 | WP_057867435.1 | -
S-ribosylhomocysteine cleavage enzyme | S-Ribosyl-L-homocysteine → 4,5-dihydroxy-2,3-pentanedione + L-Homocysteine | cytosol | 4.4.1.21 | WP_075887580.1 | -
4,5-dihydroxy-2,3-pentanedione cyclization (spontaneous) | 4,5-dihydroxy-2,3-pentanedione → H2O + 4-hydroxy-5-methyl-3(2H)-furanone | cytosol | - | none (spontaneous) | -
Methionine oxidation (spontaneous) | Hydrogen peroxide + L-Methionine → H2O + L-Methionine Sulfoxide | cytosol | - | none (spontaneous) | -
L-methionine-S-oxide reductase | L-Methionine Sulfoxide + Reduced thioredoxin → H2O + L-Methionine + Oxidized thioredoxin | cytosol | 1.8.4.14 | WP_057866847.1 | -
Methionine oxidation 2 (spontaneous) | Hydrogen peroxide + L-Methionine → H2O + L-methionine-R-sulfoxide | cytosol | - | none (spontaneous) | -
L-methionine-R-sulfoxide reductase | L-methionine-R-sulfoxide + Reduced thioredoxin → H2O + L-Methionine + Oxidized thioredoxin | cytosol | 1.8.4.14 | WP_057866847.1 | -
Metb1 | L-Cysteine + O Acetyl L homoserine → Acetate + L-Cystathionine + H+ | cytosol | 2.5.1.48 | WP_075888222.1 | -
Cystathionine g lyase | L-Cystathionine + H2O → 2-Oxobutanoate + L-Cysteine + Ammonium | cytosol | 4.4.1.1 | WP_075888222.1 | -
O-succinylhomoserine lyase (L-cysteine) | L-Cysteine + O-Succinyl-L-homoserine → L-Cystathionine + H+ + Succinate | cytosol | 2.5.1.48 | WP_075888222.1 | -
Homoserine O-succinyltransferase | L-Homoserine + Succinyl-CoA → Coenzyme A + O-Succinyl-L-homoserine | cytosol | 2.3.1.46 | WP_075887943.1 | -
O-succinylhomoserine lyase (H2S) | Hydrogen sulfide + O-Succinyl-L-homoserine → H+ + L-Homocysteine + Succinate | cytosol | 2.5.1.48 | WP_075888222.1 | -
O succinylhomoserine lyase  elimination   reversible | H2O + O-Succinyl-L-homoserine → 2-Oxobutanoate + H+ + Ammonium + Succinate | cytosol | 4.2.99.9 | WP_075888222.1 | -

Genes: WP_057867435.1, WP_075888222.1, WP_075887943.1, WP_057867756.1, WP_075887273.1, WP_057866847.1, WP_075887580.1

Subsystem: Methionine Metabolism